A KEGG organism pathway
Organism: Shewanella decolorationis (Prokaryotes > Bacteria > other Gammaproteobacteria > Shewanella)
Derived from the reference map by orthology, which does not show that the pathway is active here.

## Reaction sequence 1
1) Pyruvate + Thiamin diphosphate => 2-(alpha-Hydroxyethyl)thiamine diphosphate. Pyruvate + Thiamin diphosphate <=> 2-(alpha-Hydroxyethyl)thiamine diphosphate + CO2 (R00014, EC 1.2.4.1). Catalysed by pyruvate dehydrogenase E1 component: aceE (D0436_02985).
2) 2-(alpha-Hydroxyethyl)thiamine diphosphate + Enzyme N6-(lipoyl)lysine <=> [Dihydrolipoyllysine-residue acetyltransferase] S-acetyldihydrolipoyllysine + Thiamin diphosphate (R03270, EC 1.2.4.1). Catalysed by pyruvate dehydrogenase E1 component: aceE.
3) [Dihydrolipoyllysine-residue acetyltransferase] S-acetyldihydrolipoyllysine <=> Acetyl-CoA + Enzyme N6-(dihydrolipoyl)lysine. Acetyl-CoA + Enzyme N6-(dihydrolipoyl)lysine <=> CoA + [Dihydrolipoyllysine-residue acetyltransferase] S-acetyldihydrolipoyllysine (R02569, EC 2.3.1.12). Catalysed by pyruvate dehydrogenase E2 component (dihydrolipoyllysine-residue acetyltransferase): aceF (D0436_02990).
* Alternative to steps 1-3: Pyruvate => Acetyl-CoA. Pyruvate + CoA + NAD+ <=> Acetyl-CoA + CO2 + NADH + H+ (R00209, EC 1.2.1.104). Catalysed by pyruvate dehydrogenase E1 component: aceE; dihydrolipoyl dehydrogenase: lpdA (D0436_02995); pyruvate dehydrogenase E2 component (dihydrolipoyllysine-residue acetyltransferase): aceF.
4) Enzyme N6-(dihydrolipoyl)lysine <=> Enzyme N6-(lipoyl)lysine. Enzyme N6-(dihydrolipoyl)lysine + NAD+ <=> Enzyme N6-(lipoyl)lysine + NADH + H+ (R07618, EC 1.8.1.4). Catalysed by dihydrolipoyl dehydrogenase: lpdA.

## Reaction sequence 2
1) Acetyl-CoA <=> Acetyl phosphate. Acetyl-CoA + Orthophosphate <=> CoA + Acetyl phosphate (R00230, EC 2.3.1.8). Catalysed by phosphate acetyltransferase: pta (D0436_08820).
2) Acetyl phosphate <=> Acetate. ATP + Acetate <=> ADP + Acetyl phosphate (R00315, EC 2.7.2.1). Catalysed by acetate kinase: ackA (D0436_08825).

## Reaction sequence 3
1) Phosphoenolpyruvate + CO2 => Oxaloacetate. Orthophosphate + Oxaloacetate <=> H2O + Phosphoenolpyruvate + CO2 (R00345, EC 4.1.1.31). Catalysed by phosphoenolpyruvate carboxylase: ppc (D0436_01535).
2) Oxaloacetate <=> (S)-Malate. (S)-Malate + NAD+ <=> Oxaloacetate + NADH + H+ (R00342, EC 1.1.1.37). Catalysed by malate dehydrogenase: mdh (D0436_04570).

## Further reactions
* (S)-Malate <=> Pyruvate + CO2. (S)-Malate + NADP+ <=> Pyruvate + CO2 + NADPH + H+ (R00216, EC 1.1.1.40). Catalysed by malate dehydrogenase (oxaloacetate-decarboxylating)(NADP+): D0436_19665.
* Pyruvate <=> Phosphoenolpyruvate. ATP + Pyruvate + H2O <=> AMP + Phosphoenolpyruvate + Orthophosphate (R00199, EC 2.7.9.2). Catalysed by pyruvate, water dikinase: ppsA (D0436_11720).
* Phosphoenolpyruvate => Pyruvate. ATP + Pyruvate <=> ADP + Phosphoenolpyruvate (R00200, EC 2.7.1.40). Catalysed by pyruvate kinase: pyk (D0436_09745).
* Acetyl phosphate => Acetate. Acetyl phosphate + H2O <=> Acetate + Orthophosphate (R00317, EC 3.6.1.7). Catalysed by acylphosphatase: D0436_12125.
* Acetyl-CoA + Formate <=> Pyruvate. Acetyl-CoA + Formate <=> CoA + Pyruvate (R00212, EC 2.3.1.54). Catalysed by formate C-acetyltransferase: pflB (D0436_08840).
* Acetate <=> Acetyl adenylate. ATP + Acetate <=> Diphosphate + Acetyl adenylate (R00316, EC 6.2.1.1). Catalysed by acetyl-CoA synthetase: acs (D0436_13465).
* Acetyl adenylate <=> Acetyl-CoA. Acetyl adenylate + CoA <=> AMP + Acetyl-CoA (R00236, EC 6.2.1.1). Catalysed by acetyl-CoA synthetase: acs.
* Acetyl-CoA => Acetoacetyl-CoA. 2 Acetyl-CoA <=> CoA + Acetoacetyl-CoA (R00238, EC 2.3.1.9). Catalysed by acetyl-CoA C-acetyltransferase: D0436_14775.
* Acetyl-CoA => (S)-Malate. (S)-Malate + CoA <=> Acetyl-CoA + H2O + Glyoxylate (R00472, EC 2.3.3.9). Catalysed by malate synthase: aceB (D0436_15580).
* (S)-Malate <=> Pyruvate. (S)-Malate + NAD+ <=> Pyruvate + CO2 + NADH + H+ (R00214, EC 1.1.1.38). Catalysed by malate dehydrogenase (oxaloacetate-decarboxylating): D0436_05180.
* Acetyl-CoA => Malonyl-CoA. ATP + Acetyl-CoA + HCO3- <=> ADP + Orthophosphate + Malonyl-CoA (R00742, EC 6.4.1.2). Catalysed by acetyl-CoA carboxylase biotin carboxyl carrier protein: accB (D0436_03385).
* Acetyl-CoA => alpha-Isopropylmalate. alpha-Isopropylmalate + CoA <=> Acetyl-CoA + 3-Methyl-2-oxobutanoic acid + H2O (R01213, EC 2.3.3.13). Catalysed by 2-isopropylmalate synthase: leuA (D0436_20200).
* (R)-Lactate => Pyruvate. (R)-Lactate + Acceptor <=> Pyruvate + Reduced acceptor (R00297, EC 1.1.99.6). Catalysed by D-lactate dehydrogenase: D0436_15440.
* (R)-Lactate <=> Pyruvate. (R)-Lactate + NAD+ <=> Pyruvate + NADH + H+ (R00704, EC 1.1.1.28). Catalysed by D-lactate dehydrogenase: ldhA (D0436_17965).
* Oxaloacetate <=> Phosphoenolpyruvate. ATP + Oxaloacetate <=> ADP + Phosphoenolpyruvate + CO2 (R00341, EC 4.1.1.49). Catalysed by phosphoenolpyruvate carboxykinase (ATP): D0436_01040.
* Phosphoenolpyruvate => Pyruvate. Nucleoside triphosphate + Pyruvate <=> NDP + Phosphoenolpyruvate (R02320, EC 2.7.1.40). Catalysed by pyruvate kinase: pyk.
* Oxaloacetate => Pyruvate. Oxaloacetate + 2 Sodium cation <=> Pyruvate + CO2 + 2 Sodium cation (R12212, EC 7.2.4.2). Catalysed by oxaloacetate decarboxylase (Na+ extruding) subunit alpha: oadA (D0436_13955); oxaloacetate decarboxylase (Na+ extruding) subunit gamma: D0436_13960; carboxybiotin decarboxylase: D0436_13950.
* (S)-Malate <=> Fumarate. (S)-Malate <=> Fumarate + H2O (R01082, EC 4.2.1.2). Catalysed by fumarate hydratase, class I: D0436_12350.
* Fumarate => Succinate. Quinone + Succinate <=> Hydroquinone + Fumarate (R02164, EC 1.3.5.1). Catalysed by succinate dehydrogenase flavoprotein subunit: D0436_02860; succinate dehydrogenase iron-sulfur subunit: D0436_02865; succinate dehydrogenase subunit C: D0436_02850, D0436_02855.
* Fumarate => Succinate. Succinate + 2 Ferricytochrome c <=> Fumarate + 2 Ferrocytochrome c (R13137, EC 1.3.2.4). Catalysed by fumarate reductase (cytochrome): fccA (D0436_17960).
* Acetaldehyde <=> Acetyl-CoA. Acetaldehyde + CoA + NAD+ <=> Acetyl-CoA + NADH + H+ (R00228, EC 1.2.1.10). Catalysed by acetaldehyde dehydrogenase / alcohol dehydrogenase: adhE (D0436_12330).
* Acetaldehyde <=> Acetate. Acetaldehyde + NADP+ + H2O <=> Acetate + NADPH + H+ (R00711, EC 1.2.1.-). Catalysed by aldehyde dehydrogenase: D0436_02265.
* Ethanol <=> Acetaldehyde. Ethanol + NAD+ <=> Acetaldehyde + NADH + H+ (R00754, EC 1.1.1.1). Catalysed by S-(hydroxymethyl)glutathione dehydrogenase / alcohol dehydrogenase: D0436_12160; acetaldehyde dehydrogenase / alcohol dehydrogenase: adhE; alcohol dehydrogenase: yiaY (D0436_15550).
* (R)-S-Lactoylglutathione => (R)-Lactate. (R)-S-Lactoylglutathione + H2O <=> Glutathione + (R)-Lactate (R01736, EC 3.1.2.6). Catalysed by hydroxyacylglutathione hydrolase: D0436_08525, gloB (D0436_12610).
* Methylglyoxal => (R)-Lactate. (R)-Lactate <=> Methylglyoxal + H2O (R09796, EC 4.2.1.130). Catalysed by D-lactate dehydratase / protein deglycase: hchA (D0436_18975).
* (R)-S-Lactoylglutathione <=> Methylglyoxal. (R)-S-Lactoylglutathione <=> Glutathione + Methylglyoxal (R02530, EC 4.4.1.5). Catalysed by lactoylglutathione lyase: gloA (D0436_12210).

This pathway is Pyruvate metabolism - Shewanella decolorationis.
KEGG pathway sdeo00620
Class: Metabolism > Carbohydrate metabolism

## Modules complete in this genome
* Phosphate acetyltransferase-acetate kinase pathway, acetyl-CoA => acetate (M00579)
* CAM (Crassulacean acid metabolism), dark (M00168)
* Pyruvate oxidation, pyruvate => acetyl-CoA (M00307)
